# Redox homeostasis > tocopherol biosynthesis > homogentisate phytyltransferase (VTE2/HPT)

Organism: Trochodendron aralioides
Source: MapMan bin assignment (PLAZA 5.0)

Genes assigned to this bin (2):
- TAR625G1212
- TAR682G0004

Identifier: 10.6.3
Parent bin: Redox homeostasis > tocopherol biosynthesis
